Organism: Micromonospora inyonensis. Proteins placed by automatic annotation (unreviewed entries).

Sub-pathway: L-alanine and anthranilate from L-kynurenine
Step 1 of 1: kynureninase (EC 3.7.1.3). Genes: kynU (GA0074694_4596, A0A1C6SBD7)
  3-hydroxy-L-kynurenine + H2O = 3-hydroxyanthranilate + L-alanine + H(+) [RHEA:25143]
  L-kynurenine + H2O = anthranilate + L-alanine + H(+) [RHEA:16813]

Pathway: L-kynurenine degradation (amino-acid degradation) in Micromonospora inyonensis.
